Cadherin signaling - Trachymyrmex cornetzi
KEGG pathway tcz04519
Organism: Trachymyrmex cornetzi (Eukaryotes > Animals > Insects > Hymenoptera)
Derived from the reference map by orthology, which does not show that the pathway is active here.
Only part of this genome's gene assignments is listed here.

Interactions and regulation (reference wiring, genes placed by orthology)
Key: -> activation, -| inhibition, => induced expression, =| repressed expression, --- binding, -+- dissociation, ..> indirect effect, -/- lost interaction, ... state change.
the complex of Abi + HSPC300 + Hem + Sra-1 -> Arpc5 group (Arpc5, Arpc4, Arpc3A, Arpc1, Arp3, Arp2, Arpc2)
wg group (wg, Wnt10, 108765693 [WNT4], 108770151 [WNT5], 108769579 [WNT6], 108765059 [WNT7], 108762163 [WNT11]) -> the complex of arr + fz2 group (fz2, fz, 108767793 [FZD9_10], 108761922 [FZD4])
the complex of arr + fz2 group -> dsh
dsh -| the complex of 108770436 [GSK3B] + Axn + 108761016 [APC]
p120ctn -> Vav
p120ctn -| Rho1
Vav -> 108758066 [CDC42]
Rho1 -> ROCK2
ROCK2 -> IKKbeta (indirect effect)
IKKbeta -> 108761565 [NFKBIA] (phosphorylation)
108761565 [NFKBIA] -+- Rel
arm -> arm (indirect effect)
arm -+- alpha-Cat
arm -> the complex of 108763079 [TCF7L2] + 108770101 [EP300]
alpha-Cat -| IKKbeta
108770436 [GSK3B] -| arm (phosphorylation)
Axn -> the complex of 108770436 [GSK3B] + 108761016 [APC] + 108761233 [CSNK1A]
p120ctn -> RhoGAPp190
RhoGAPp190 -| Rho1
arm --- alpha-Cat
alpha-Cat --- jub; cno/Vinc/Actn
alpha-Cat -> Mer
jub -> the complex of scalloped + yki (indirect effect)
jub -| the complex of wts + mats
the complex of wts + mats -| the complex of scalloped + yki (phosphorylation)
Mer -> 108771024 [SAV1]
108771024 [SAV1] -> wts (phosphorylation)
Tao -> lic (phosphorylation)
lic -> 108767944 [P38] (phosphorylation)
108767944 [P38] -> Tao
Egfr -> Ras64B/Ras85D/108766811 [MRAS] (indirect effect)
Dsor1 -> rl (phosphorylation)
the complex of Abi + HSPC300 + Hem + Sra-1 -> Arpc5 group
108760423 [SHOC2] -> Ras64B/Ras85D/108766811 [MRAS]
Cad99C --- 108770020 [TMIE]
Sans/108759840 [USH1C] --- Myo31DF/Myo61F/ck
wg group -> the complex of arr + fz2 group
the complex of arr + fz2 group -> arm (indirect effect)
arm -> the complex of 108763079 [TCF7L2] + 108770101 [EP300]
ds --- ft
ft --- 108761580 [AMOTL]; 108763647 [MPP5]; 108765997 [RERE]
stan --- the complex of stan + Vang
108761849 [FAT1_3] --- 108765997 [RERE]; Abi group (Abi, Hem, Sra-1, HSPC300)
Vang -> 108762219 [PRICKLE]
108770151 [WNT5]/108762163 [WNT11] -> the complex of stan + fz2 group
the complex of stan + fz2 group -> the complex of dsh + dgo
the complex of dsh + dgo -> DAAM
DAAM -+- Rho1
Rho1 -> bsk (indirect effect)

Genes
108765693: wingless-type MMTV integration site family, member 4 [K00408]
108770151: wingless-type MMTV integration site family, member 5 [K00444]
108769579: wingless-type MMTV integration site family, member 6 [K00445]
108765059: wingless-type MMTV integration site family, member 7 [K00572]
Wnt10 (108769577): wingless-type MMTV integration site family, member 10 [K01357]
108762163: wingless-type MMTV integration site family, member 11 [K01384]
108761016: adenomatosis polyposis coli protein [K02085]
arm (108764202): catenin beta 1 [K02105]
Axn (108757813): axin 1 [K02157]
dsh (108767053): segment polarity protein dishevelled [K02353]
108761922: frizzled 4 [K02354]
fz2 (108760964): frizzled 5/8 [K02375]
fz (108762276): frizzled 1/7 [K02432]
Rel (108762896): nuclear factor NF-kappa-B p105 subunit [K02580]
108767793: frizzled 9/10 [K02842]
arr (108763629): low density lipoprotein receptor-related protein 5/6 [K03068]
108770436: glycogen synthase kinase 3 beta [K03083; EC 2.7.11.26]
wg (108769581): wingless-type MMTV integration site family, member 1 [K03209]
Egfr (108759674): epidermal growth factor receptor [K04361; EC 2.7.10.1]
Cad96Ca (108763142): fibroblast growth factor receptor 1 [K04362; EC 2.7.10.1]
Dsor1 (108761410): mitogen-activated protein kinase kinase 1 [K04368; EC 2.7.12.2]
rl (108766126): mitogen-activated protein kinase 1/3 [K04371; EC 2.7.11.24]
108758066: cdc42 homolog [K04393]
Tao (108758916): thousand and one amino acid protein kinase [K04429; EC 2.7.11.1]
lic (108763765): mitogen-activated protein kinase kinase 3 [K04432; EC 2.7.12.2]
bsk (108764503): mitogen-activated protein kinase 8/9/10 (c-Jun N-terminal kinase) [K04440; EC 2.7.11.24]
108767944: p38 MAP kinase [K04441; EC 2.7.11.24]
108763079: transcription factor 7-like 2 [K04491]
108770101: E1A/CREB-binding protein [K04498; EC 2.3.1.48]
Psn (108769084): presenilin 1 [K04505; EC 3.4.23.-]
Vang (108765013): vang-like [K04510]
108762219: prickle [K04511]
DAAM (108765721): dishevelled associated activator of morphogenesis [K04512]
Rho1 (108758056): Ras homolog gene family, member A [K04513]
ROCK2 (108764385): Rho-associated protein kinase 1 [K04514; EC 2.7.11.39]
stan (108764604): cadherin EGF LAG seven-pass G-type receptor 1 [K04600]
108761565: NF-kappa-B inhibitor cactus-like isoform X1 [K04734]
108768382: gamma-aminobutyric acid receptor subunit alpha [K05175]
Rdl (108759785): gamma-aminobutyric acid receptor subunit beta [K05181]
Lcch3 (108768409): LOW QUALITY PROTEIN: gamma-aminobutyric acid receptor subunit beta-like [K05181]
108765997: arginine-glutamic acid dipeptide repeats protein [K05628]
alpha-Cat (108769040): catenin alpha [K05691]
Actn (108770837): actinin alpha 1/4 [K05699]
Vinc (108759140): vinculin [K05700]
cno (108759361): afadin [K05702]
Fak (108767451): focal adhesion kinase 1 [K05725; EC 2.7.10.2]
Vav (108760358): guanine nucleotide exchange factor VAV [K05730]
RhoGAPp190 (108758052): glucocorticoid receptor DNA-binding factor 1 [K05732]
Sra-1 (108763096): cytoplasmic FMR1 interacting protein [K05749]
Hem (108766793): NCK-associated protein 1 [K05750]
Abi (108762323): abl interactor 2 [K05751]
HSPC300 (108769242): chromosome 3 open reading frame 10 [K05752]
Arpc5 (108760401): actin related protein 2/3 complex, subunit 5 [K05754]
Arpc4 (108763963): actin related protein 2/3 complex, subunit 4 [K05755]
Arpc3A (108758179): actin related protein 2/3 complex, subunit 3 [K05756]
Arpc1 (108767007): actin related protein 2/3 complex, subunit 1A/1B [K05757]
Arpc2 (108770019): actin related protein 2/3 complex, subunit 2 [K05758]
108763647: MAGUK p55 subfamily member 5 [K06091]
108761580: angiomotin like [K06104]
pen-2 (108771017): presenilin enhancer 2 [K06170]
Nct (108761646): nicastrin [K06171]
aph-1 (108762831): gamma-secretase subunit APH-1 [K06172]
14-3-3epsilon (108760830): 14-3-3 protein epsilon [K06630]
mats (108757878): MOB kinase activator 1 [K06685]
IKKbeta (108760832): inhibitor of nuclear factor kappa-B kinase subunit beta [K07209; EC 2.7.11.10]
Ras85D (108764987): GTPase KRas [K07827]
Ras64B (108767780): Ras-related protein R-Ras2 [K07830]
108766811: Ras-related protein M-Ras [K07831]
wts (108763261): serine/threonine-protein kinase LATS1/2 [K08791; EC 2.7.11.1]
108761233: casein kinase 1, alpha [K08957; EC 2.7.11.1]
scalloped (108761167): transcriptional enhancer factor [K09448]
Myo31DF (108757740): myosin-IA [K10356]
Myo61F (108762107): myosin-IB isoform X1 [K10356]
ck (108764019): myosin VIIa [K10359]
14-3-3zeta (108757834): 14-3-3 protein beta/theta/zeta [K16197]
Cad99C (108757525): protocadherin-15 [K16500]
108761849: protocadherin Fat 1/3 [K16506]
ds (108764916): protocadherin-16/23 [K16507]
ft (108770216): protocadherin Fat 4 [K16669]
jub (108769959): LIM domain-containing protein [K16682]
Mer (108765290): merlin [K16684]
108771024: scaffold protein salvador [K16686]
yki (108760155): transcriptional coactivator YAP1 [K16687]
Arp2 (108763412): actin-related protein 2 [K17260]
Arp3 (108764753): actin-related protein 3 [K18584]
108760423: leucine-rich repeat protein SHOC2 [K19613]
dgo (108769868): ankyrin repeat domain-containing protein 6 [K21435]
108759840: harmonin [K21877]
Sans (108770599): Usher syndrome type-1G protein [K21878]
p120ctn (108767158): catenin delta-2 [K23491]
108770020: transmembrane inner ear expressed protein [K23907]
